Organism: Streptomyces zagrosensis. Proteins placed by automatic annotation (unreviewed entries).

Other members. Genes: FHS42_002482 (A0A7W9Q885), FHS42_006863 (A0A7W9V2B0)

Pathway: glycosylphosphatidylinositol-anchor biosynthesis (glycolipid biosynthesis) in Streptomyces zagrosensis.
